A KEGG organism pathway
Organism: Thermococcus argininiproducens (Prokaryotes > Archaea > Methanobacteriota > Thermococcus)
Projected from a reference pathway through KEGG orthologs, so not all of it need apply to this organism.

Genes
  K1720_05220: DNA primase [K02316; EC 2.7.7.101]
  rnhB (K1720_05175): ribonuclease HII [K03470; EC 3.1.26.4]
  K1720_07750: DNA-directed DNA polymerase [K02319; EC 2.7.7.7]
  K1720_00015: DNA-directed DNA polymerase II small subunit [K02323; EC 2.7.7.7]
  K1720_00020: DNA polymerase II large subunit [K02322; EC 2.7.7.7]
  priS (K1720_01645): DNA primase catalytic subunit PriS [K02683; EC 2.7.7.102]
  priL (K1720_01650): DNA primase large subunit PriL [K18882]
  K1720_05915: DNA polymerase sliding clamp [K04802]
  K1720_03585: replication factor C small subunit [K04801]
  K1720_03590: replication factor C large subunit [K04800]
  fen (K1720_05775): flap endonuclease-1 [K04799; EC 3.1.-.-]
  K1720_07540: ATP-dependent DNA ligase [K10747; EC 6.5.1.1, 6.5.1.6, 6.5.1.7]

This pathway is DNA replication - Thermococcus argininiproducens.
KEGG pathway thei03030
Class: Genetic Information Processing > Replication and repair
